EMBL GEMs Pseudorhodobacter antarcticus KCTC 23700: genome-scale metabolic model of Pseudorhodobacter antarcticus KCTC 23700
Built automatically with CarveMe from the RefSeq genome (Machado et al. 2018, PMID 30192979).

The model has 1706 reactions, 1241 metabolites and 802 genes. Metabolites by compartment: cytosol 878, periplasm 207, extracellular space 156.
The model file names no subsystems; reactions are grouped by the subsystem or pathway that their identifiers have in BiGG, VMH, KEGG or MetaCyc, so a group may be only a fragment of its pathway.

Subsystems (reactions, genes):
- Exchange and demand reactions: 157, 0
- Transport, Inner Membrane: 126, 81
- Cofactor and Prosthetic Group Biosynthesis: 123, 99
- Glycerophospholipid metabolism: 118, 15
- Cell Envelope Biosynthesis: 114, 42
- Alternate Carbon Metabolism: 100, 81
- Nucleotide Salvage Pathway: 95, 45
- Transport, Outer Membrane Porin: 82, 3
- Transport: 71, 61
- Membrane Lipid Metabolism: 61, 30
- Inorganic Ion Transport and Metabolism: 47, 25
- Arginine and proline metabolism: 38, 35
- Murein Recycling: 30, 18
- Transport, extracellular: 25, 16
- Reactions with no subsystem: 24, 15
- Purine and Pyrimidine Biosynthesis: 20, 19
- Transport, Outer Membrane: 19, 5
- Glycolysis / Gluconeogenesis: 19, 22
- Tyrosine, Tryptophan, and Phenylalanine Metabolism: 19, 25
- Valine, leucine, and isoleucine metabolism: 18, 23
- Histidine metabolism: 17, 22
- Lipopolysaccharide Biosynthesis / Recycling: 17, 14
- Methionine Metabolism: 16, 15
- Oxidative Phosphorylation: 14, 18
- PHAs Metabolism: 14, 1
- Threonine and Lysine Metabolism: 13, 17
- Pentose phosphate pathway: 12, 11
- Folate Metabolism: 11, 10
- Murein Biosynthesis: 11, 10
- Cysteine Metabolism: 10, 18
- Pyruvate metabolism: 9, 9
- Citric Acid Cycle: 9, 9
- Carbohydrates and related molecules: 9, 7
- Membrane Metabolism: 9, 1
- Glycine and Serine Metabolism: 9, 10
- Lysine metabolism: 8, 7
- Amino acids and related molecules: 8, 7
- 4 hydroxyphenylacetate catabolism: 7, 7
- Vitamins and Cofactor Biosynthesis: 7, 5
- Nitrogen metabolism: 7, 8
- Fatty Acid Metabolism: 7, 0
- Tyrosine metabolism: 6, 6
- Nucleotides and nucleic acids: 6, 5
- Aromatic Compounds Degradation, B Ketoadipate pathway: 6, 5
- Aromatic Compound degradation: 6, 4
- Lipids: 5, 3
- Amino Acid Metabolism: 5, 5
- Alanine and Aspartate Metabolism: 5, 11
- Sulfur metabolism: 5, 4
- Polyprenyl Metabolism: 5, 2
- Central Metabolism: 5, 8
- Anaplerotic Reactions: 5, 7
- NAD Metabolism: 5, 5
- Methylglyoxal Metabolism: 4, 5
- Butanoate metabolism: 4, 3
- Valine, leucine and isoleucine degradation: 4, 2
- Galactose metabolism: 4, 1
- Glutamate metabolism: 4, 6
- Glycine, serine, alanine, and threonine metabolism: 4, 4
- Fatty Acid Degradation: 3, 5
- TCA cycle: 3, 4
- Glycerolipid metabolism: 3, 4
- ATP-driven transport: 3, 9
- Pyrimidine catabolism: 3, 3
- Fatty acid activation: 3, 1
- Phosphate and sulfur: 3, 1
- Glyoxylate and dicarboxylate metabolism: 3, 5
- Aromatic Acid Breakdown: 2, 3
- Propanoate metabolism: 2, 2
- Nucleotide Metabolism: 2, 3
- Glycine, serine and threonine metabolism: 2, 3
- Alternate Carbon and Nitrogen source, Amines and Polyamines Metabolism: 2, 2
- Glycerolipid Synthesis: 2, 1
- Other Amino Acid Metabolism: 2, 2
- Folate biosynthesis: 2, 1
- Riboflavin metabolism: 2, 3
- Fructose and mannose metabolism: 2, 2
- Glyoxylate Metabolism: 2, 3
- Biomass and maintenance functions: 2, 3
- Phenylalanine metabolism: 2, 1
- Respiration: 2, 2
- Benzoate degradation: 1, 2
- Nucleotides: 1, 1
- Purine metabolism (De novo): 1, 2
- IMP Biosynthesis: 1, 2
- Stickland Reaction: 1, 1
- Redox Metabolism: 1, 1
- Phenylalanine, tyrosine and tryptophan biosynthesis: 1, 0
- beta-Alanine metabolism: 1, 0
- Fatty acid synthesis: 1, 0
- Methane metabolism: 1, 4
- Membrane bioenergetics: 1, 0
- Glycolysis: 1, 0
- Putative Transporters: 1, 0
- One carbon pool by folate: 1, 4
- Calvin cycle/Pentose phosphate pathway: 1, 1
- Purine metabolism: 1, 1
- Glutathione metabolism: 1, 1
- Terpenoid backbone biosynthesis: 1, 1
- Citrate cycle (TCA cycle): 1, 1
- Channel-type facilitator: 1, 5
- Starch and sucrose metabolism: 1, 1
- 1 2 Propanediol Catabolism: 1, 1
- Inositol Metabolism: 1, 1
- Other: 1, 0
- ORN transport: 1, 4
- Vitamin B6 metabolism: 1, 1
- Pyridoxine Metabolism: 1, 1
- Raffinose Metabolism: 1, 1
- Alternate Carbon source: 1, 1
- Alanine, aspartate and glutamate metabolism: 1, 1
- Oxidoreduction of electron transfer metabolites: 1, 1
- SUCC transport: 1, 1
- Cofactor and Prosthetic Group Metabolism: 1, 4
- Pyrimidine metabolism: 1, 1
- Thiamine metabolism: 1, 0
- Tryptophan metabolism: 1, 4

Biomass reaction Biomass reaction: 0.000215957 10-Formyltetrahydrofolate + 0.497466 L-Alanine + 0.000215957 S-Adenosyl-L-methionine + 0.286451 L-Arginine + 0.233442 L-Asparagine + 0.233442 L-Aspartate + 52.4155 ATP + 0.00504062 Calcium + 0.00504062 Chloride + 0.000557809 Coenzyme A + 9.68419e-05 Co2+ + 0.129292 CTP + 0.000686609 Cu2+ + 0.0886878 L-Cysteine + 0.0253397 DATP + 0.0261638 DCTP + 0.0261638 DGTP + 0.0253397 DTTP + 0.000215957 Flavin adenine dinucleotide oxidized + 0.00650293 Fe2+ + 0.00756142 Fe3+ + 0.254849 L-Glutamine + 0.254849 L-Glutamate + 0.59329 Glycine + 0.208303 GTP + 47.0666 H2O + 0.0917461 L-Histidine + 0.281354 L-Isoleucine + 0.189029 Potassium + 0.436303 L-Leucine + 0.332324 L-Lysine + 0.148832 L-Methionine + 0.00840103 Magnesium + 0.000215957 5,10-Methylenetetrahydrofolate + 0.000669178 Mn2+ + 9.68419e-05 Menaquinol 8 + 0.00177318 Nicotinamide adenine dinucleotide + 0.000432883 Nicotinamide adenine dinucleotide phosphate + 0.179414 L-Phenylalanine + 0.214074 L-Proline + 0.000215957 Pyridoxal 5'-phosphate + 0.000215957 Riboflavin + 0.208977 L-Serine + 0.004201 Sulfate + 0.000215957 5,6,7,8-Tetrahydrofolate + 0.000215957 Thiamine diphosphate + 0.245675 L-Threonine + 0.0550478 L-Tryptophan + 0.133541 L-Tyrosine + 0.0968419 Undecaprenyl-diphospho-N-acetylmuramoyl-(N-acetylglucosamine)-L-ala-D-glu-meso-2,6-diaminopimeloyl-D-ala-D-ala + 0.139553 UTP + 0.409798 L-Valine + 0.000330231 Zinc => 52.2462 ADP + 52.2462 H+ + 52.242 Phosphate + 0.749462 Diphosphate